# Nicotinate and nicotinamide metabolism - Paramormyrops kingsleyae
KEGG pathway pki00760
Organism: Paramormyrops kingsleyae (Eukaryotes > Animals > Fishes > other Teleostei)
Projected from a reference pathway through KEGG orthologs, so not all of it need apply to this organism.
Class: Metabolism > Metabolism of cofactors and vitamins

NAD biosynthesis, aspartate => quinolinate => NAD (module M00115, partly present)
Step 1: L-Aspartate => Iminoaspartate. L-Aspartate + NAD+ <=> Iminoaspartate + NADH + H+ (R07410, EC 1.4.1.21). Catalysed by aspartate dehydrogenase: aspdh (111836844). Alternatively: L-Aspartate + NADP+ <=> Iminoaspartate + NADPH + H+ (R07407, EC 1.4.1.21). Catalysed by aspartate dehydrogenase: aspdh.
Step 2: Iminoaspartate => Quinolinate. Reaction R04292. No gene is listed for this step.
Step 3: Quinolinate => Nicotinate D-ribonucleotide. Nicotinate D-ribonucleotide + Diphosphate + CO2 <=> Quinolinate + 5-Phospho-alpha-D-ribose 1-diphosphate (R03348, EC 2.4.2.19). Catalysed by nicotinate-nucleotide pyrophosphorylase (carboxylating): qprt (111850819).
Step 4: Nicotinate D-ribonucleotide <=> Deamino-NAD+. ATP + Nicotinate D-ribonucleotide <=> Diphosphate + Deamino-NAD+ (R03005, EC 2.7.7.1, 2.7.7.18). Catalysed by nicotinamide mononucleotide adenylyltransferase: nmnat1 (111834390), 111840237, nmnat3 (111847556), nmnat2 (111847671), 111855645.
Step 5: Deamino-NAD+ => NAD+. ATP + Deamino-NAD+ + L-Glutamine + H2O <=> AMP + Diphosphate + NAD+ + L-Glutamate (R00257, EC 6.3.5.1). Catalysed by NAD+ synthase (glutamine-hydrolysing): nadsyn1 (111848058).

Further reactions
* Nicotinate D-ribonucleotide => Nicotinate D-ribonucleoside. Nicotinate D-ribonucleotide + H2O <=> Nicotinate D-ribonucleoside + Orthophosphate (R03346, EC 3.1.3.5). Catalysed by 5'-nucleotidase: nt5c1ba (111834415), 111836750, nt5c2 (111836896), nt5c2l1 (111849909), nt5c1aa (111854241), 111858463, 111859462, nt5m (111860595); 5'-nucleotidase: nt5e (111842973).
* Nicotinate D-ribonucleoside <=> Nicotinate. Nicotinate D-ribonucleoside + Orthophosphate <=> Nicotinate + alpha-D-Ribose 1-phosphate + H+ (R02295, EC 2.4.2.1). Catalysed by purine-nucleoside phosphorylase: 111833155, 111846289, 111851837, pnp4a (111857211).
* Nicotinate D-ribonucleoside => Nicotinate D-ribonucleotide. Nicotinate D-ribonucleotide + ADP <=> Nicotinate D-ribonucleoside + ATP (R03347, EC 2.7.1.173). Catalysed by nicotinamide/nicotinate riboside kinase: 111839392, 111844945, 111846651, mibp (111860309).
* Deamino-NAD+ => Nicotinate D-ribonucleotide. Deamino-NAD+ + H2O <=> AMP + Nicotinate D-ribonucleotide (R03004, EC 3.6.1.22, 3.6.1.9). Catalysed by ectonucleotide pyrophosphatase/phosphodiesterase family member 1/3: 111852426, enpp1 (111858028); NAD+ diphosphatase: nudt13 (111853770), nudt12 (111856518).
* NAD+ => Nicotinamide. NAD+ + H2O <=> Nicotinamide + ADP-ribose (R00102, EC 3.2.2.6). Catalysed by ADP-ribosyl cyclase 1: 111850018, 111850115; NAD(+) hydrolase SARM1: sarm1 (111860505).
* Nicotinamide => 1-Methylnicotinamide. S-Adenosyl-L-methionine + Nicotinamide + H+ <=> S-Adenosyl-L-homocysteine + 1-Methylnicotinamide (R01269, EC 2.1.1.1). Catalysed by nicotinamide N-methyltransferase: 111840573, 111851351.
* 1-Methylnicotinamide => N1-Methyl-4-pyridone-5-carboxamide. 1-Methylnicotinamide + Oxygen + H2O <=> N1-Methyl-4-pyridone-5-carboxamide + Hydrogen peroxide + H+ (R04085, EC 1.2.3.1). Catalysed by aldehyde oxidase: aox6 (111856671).
* 1-Methylnicotinamide => N1-Methyl-2-pyridone-5-carboxamide. 1-Methylnicotinamide + Oxygen + H2O <=> N1-Methyl-2-pyridone-5-carboxamide + Hydrogen peroxide + H+ (R08408, EC 1.2.3.1). Catalysed by aldehyde oxidase: aox6.
* NAD+ => Nicotinamide D-ribonucleotide. NAD+ + H2O <=> AMP + Nicotinamide D-ribonucleotide (R00103, EC 3.6.1.22, 3.6.1.9). Catalysed by ectonucleotide pyrophosphatase/phosphodiesterase family member 1/3: 111852426, enpp1; NAD+ diphosphatase: nudt13, nudt12.
* Nicotinamide D-ribonucleotide <=> NAD+. ATP + Nicotinamide D-ribonucleotide <=> Diphosphate + NAD+ (R00137, EC 2.7.7.1, 2.7.7.18). Catalysed by nicotinamide mononucleotide adenylyltransferase: nmnat1, 111840237, nmnat3, nmnat2, 111855645.
* NAD+ => NADP+. ATP + NAD+ <=> ADP + NADP+ (R00104, EC 2.7.1.23). Catalysed by NAD+ kinase: nadka (111834384), nadk2 (111842009), nadkb (111850483).
* NADP+ => Nicotinamide. NADP+ + Nicotinate <=> Nicotinamide + Nicotinic acid adenine dinucleotide phosphate (R00119, EC 2.4.99.20). Catalysed by ADP-ribosyl cyclase 1: 111850018, 111850115.
* NAD+ => Nicotinamide. NAD+ + Histone N6-acetyl-L-lysine + H2O <=> Nicotinamide + Histone-L-lysine + O-Acetyl-ADP-ribose + H+ (R10633, EC 2.3.1.286). Catalysed by NAD-dependent protein deacetylase sirtuin 1: sirt1 (111855069); NAD-dependent protein deacetylase sirtuin 2: sirt2 (111844087); NAD-dependent protein deacetylase sirtuin 3: 111838705, sirt3 (111859490); NAD-dependent protein deacetylase/lipoamidase sirtuin 4: sirt4 (111856552); NAD-dependent protein deacetylase sirtuin 5: 111845831, sirt5 (111850102); NAD-dependent protein deacetylase sirtuin 6: sirt6 (111836562); NAD-dependent protein deacetylase sirtuin 7: sirt7 (111846584).
* NAD+ => Nicotinamide. NAD+ + Protein N6-acetyl-L-lysine + H2O <=> Nicotinamide + Protein lysine + O-Acetyl-ADP-ribose + H+ (R10634, EC 2.3.1.286). Catalysed by NAD-dependent protein deacetylase sirtuin 1: sirt1; NAD-dependent protein deacetylase sirtuin 2: sirt2; NAD-dependent protein deacetylase sirtuin 3: 111838705, sirt3; NAD-dependent protein deacetylase/lipoamidase sirtuin 4: sirt4; NAD-dependent protein deacetylase sirtuin 5: 111845831, sirt5; NAD-dependent protein deacetylase sirtuin 6: sirt6; NAD-dependent protein deacetylase sirtuin 7: sirt7.
* NAD+ <=> NADP+. NADPH + NAD+ + H+ <=> NADP+ + NADH + H+ (R13176, EC 7.1.1.1). Catalysed by proton-translocating NAD(P)+ transhydrogenase: nnt (111842184), 111845011.
* Nicotinamide D-ribonucleotide <=> Nicotinamide. Nicotinamide D-ribonucleotide + Diphosphate <=> Nicotinamide + 5-Phospho-alpha-D-ribose 1-diphosphate (R01271, EC 2.4.2.12). Catalysed by nicotinamide phosphoribosyltransferase: nampt2 (111834574), 111835587, nampt1 (111857433).
* Nicotinamide D-ribonucleotide => Nicotinamide-beta-riboside. Nicotinamide D-ribonucleotide + H2O <=> Nicotinamide-beta-riboside + Orthophosphate (R02323, EC 3.1.3.5). Catalysed by 5'-nucleotidase: nt5c1ba, 111836750, nt5c2, nt5c2l1, nt5c1aa, 111858463, 111859462, nt5m; 5'-nucleotidase: nt5e.
* Nicotinamide-beta-riboside <=> Nicotinamide. Nicotinamide-beta-riboside + Orthophosphate <=> Nicotinamide + alpha-D-Ribose 1-phosphate (R02294, EC 2.4.2.1). Catalysed by purine-nucleoside phosphorylase: 111833155, 111846289, 111851837, pnp4a.
* Nicotinamide-beta-riboside => Nicotinamide D-ribonucleotide. ATP + Nicotinamide-beta-riboside <=> ADP + Nicotinamide D-ribonucleotide (R02324, EC 2.7.1.22). Catalysed by nicotinamide/nicotinate riboside kinase: 111839392, 111844945, 111846651, mibp.

Modules complete in this genome
* NAD biosynthesis, tryptophan => quinolinate => NAD (M00912)
